GDP-L-fucose biosynthesis via de novo pathway in Anabas testudineus

Class: Nucleotide-sugar biosynthesis. Proteins placed by automatic annotation (unreviewed entries).

Sub-pathway: GDP-L-fucose from GDP-alpha-D-mannose
Step 1 of 2: GDP-mannose 4,6-dehydratase (EC 4.2.1.47). Genes: GMDS (A0A3Q1HC58)
  GDP-alpha-D-mannose = GDP-4-dehydro-alpha-D-rhamnose + H2O [RHEA:23820]

Not placed at a step:
Other members. Genes: ENSATEG00000001658.3 (A0A3Q1H4Y8), ENSATEG00000024853.3 (A0A3Q1JLZ6)
